Carbohydrate-active enzymes of one genome, by CAZy family (locus or protein name [GenBank protein]).
Glycoside Hydrolases (GH) in 10 proteins; GlycosylTransferases (GT) in 11 proteins; Polysaccharide Lyases (PL) in 2 proteins; Carbohydrate Esterases (CE) in 2 proteins; Carbohydrate-Binding Modules (CBM) in 1 proteins

GH3
  BN85409310 [CCV64508.1]
GH28
  BN85405200 [CCV64097.1]
  BN85409040 [CCV64481.1]
  BN85413840 [CCV64961.1]
GH43+CBM91
  BN85406440 (XynB) [CCV64221.1]
GH94
  BN85409520 [CCV64529.1]
GH105
  BN85404470 [CCV64024.1]
  BN85406450 [CCV64222.1]
  BN85407880 [CCV64365.1]
  BN85407890 [CCV64366.1]
GT2
  BN85411170 [CCV64694.1]
  BN85411150 [CCV64692.1]
GT4
  BN85401230 [CCV63700.1]
  BN85408200 [CCV64397.1]
  BN85410350 [CCV64612.1]
  BN85411070 (CpoA) [CCV64684.1]
  BN85411190 [CCV64696.1]
  BN85411180 (fragment) [CCV64695.1]
GT8
  BN85409180 [CCV64495.1]
GT32
  BN85403550 [CCV63932.1]
  BN85411130 [CCV64690.1]
PL1
  BN85410060 [CCV64583.1]
  BN85408950 [CCV64472.1]
CE8
  BN85409490 [CCV64526.1]
CE12
  BN85407950 [CCV64372.1]

This is Alteracholeplasma palmae J233.